Organism: Lentzea guizhouensis DHS C013, genome GCF_001701025.1 (Actinomycetota); 6 of 9 orthologous groups of one pathway present.

- SecA, Preprotein translocase subunit SecA (COG0653): BBK82_RS00750 (WP_154696971.1, 761 aa)
- SecE, Preprotein translocase subunit SecE (COG0690): BBK82_RS17370 (WP_065921145.1, 137 aa)
- SecY, Preprotein translocase subunit SecY (COG0201): BBK82_RS17660 (WP_065921154.1, 437 aa)
- Srp, Signal recognition particle GTPase Srp/Ffh (COG0541): BBK82_RS21965 (WP_065916685.1, 519 aa)
- FtsY, Signal recognition particle GTPase FtsY (COG0552): BBK82_RS21865 (WP_237048305.1, 367 aa)
- YidC, Membrane protein insertase Oxa1/YidC/SpoIIIJ (COG0706): BBK82_RS05385 (WP_065914006.1, 205 aa), BBK82_RS14530 (WP_065915494.1, 342 aa)
Not found in this genome: SecB (COG1952), SecG (COG1314), Oxa1 (COG1422)

Pathway or system: Sec pathway.
